Peptidyl-diphthamide biosynthesis in Natronococcus occultus SP4

Class: Protein modification. Proteins placed by automatic annotation (unreviewed entries).

Member: diphthine synthase (EC 2.1.1.98). Genes: dphB (Natoc_2717, L0JZK7)
  2-[(3S)-amino-3-carboxypropyl]-L-histidyl-[translation elongation factor 2] + 3 S-adenosyl-L-methionine = diphthine-[translation elongation factor 2] + 3 S-adenosyl-L-homocysteine + 3 H(+) [RHEA:36415]
Member: 2-(3-amino-3-carboxypropyl)histidine synthase (EC 2.5.1.108). Genes: Natoc_1695 (L0JYW9)
  L-histidyl-[translation elongation factor 2] + S-adenosyl-L-methionine = 2-[(3S)-amino-3-carboxypropyl]-L-histidyl-[translation elongation factor 2] + S-methyl-5'-thioadenosine + H(+) [RHEA:36783]
